Carbohydrates and related molecules in Pseudoalteromonas shioyasakiensis JCM 18891
Subsystem of EMBL GEMs Pseudoalteromonas shioyasakiensis JCM 18891, a genome-scale metabolic model of Pseudoalteromonas shioyasakiensis JCM 18891. It holds 4 reactions and 2 genes.
The model file names no subsystems; reactions are grouped by the subsystem or pathway that their identifiers have in BiGG, VMH, KEGG or MetaCyc, so a group may be only a fragment of its pathway.

1. FORAMD, EC 3.5.1.49
   H2O + Formamide → Formate + Ammonium  (cytosol)

2. Glyoxalate carboligase, EC 4.1.1.47
   2 Glyoxylate + H+ → CO2 + 2 Hydroxy 3 oxopropanoate  (cytosol)

3. 2 hydroxy 3 oxopropionate reductase  NAD, EC 1.1.1, 1.1.1.60
   (R)-Glycerate + NAD+ ⇌ H+ + NADH + 2 Hydroxy 3 oxopropanoate  (cytosol)
   Genes: PASHI_RS03040

4. Maltodextrin glucosidase  dextrin
   2 H2O + Dextrin → 2 D-Glucose  (cytosol)
   Genes: PASHI_RS02880

Genes: PASHI_RS03040, PASHI_RS02880